One subsystem of phaeogem Schizocladia ischiensis, a genome-scale metabolic model of Schizocladia ischiensis: 3 reactions and 5 genes.

reaction | equation | compartment | EC | gene rule | PMID
RXN-19398 | UDP-N-acetyl-α-D-galactosamine + a 3-O-[N-acetyl-β-D-glucosaminyl-(1→4)-α-D-mannosyl)]-(Ser/Thr)-[protein] -> a 3-O-[N-acetyl-β-D-galactosaminyl-(1→3)-N-acetyl-β-D-glucosaminyl-(1→4)-α-D-mannosyl]-(Ser/Thr)-[protein] + UDP + H+ | cytosol | - | (S_ischiensis_contig24_7412_1) or (S_ischiensis_contig19_5091_1) | -
dolichyl-phosphate-mannose-protein mannosyltransferase | a dolichyl β-D-mannosyl phosphate + a [protein]-(L-serine/L-threonine) -> a dolichyl phosphate + a 3-O-(α-D-mannosyl)-(Ser/Thr)-[protein] + H+ | cytosol | - | (S_ischiensis_contig1_509_1) or (S_ischiensis_contig28_8639_1) or (S_ischiensis_contig41_12601_1) | -
GDP-Man:DolP mannosyltransferase | GDP-α-D-mannose + a dolichyl phosphate -> a dolichyl β-D-mannosyl phosphate + GDP | cytosol | - | S_ischiensis_contig1_509_1 | -

Genes: S_ischiensis_contig1_509_1, S_ischiensis_contig28_8639_1, S_ischiensis_contig41_12601_1, S_ischiensis_contig24_7412_1, S_ischiensis_contig19_5091_1

Subsystem: protein O-mannosylation III (mammals, core M3)